Organism: Sesamum indicum
Source: PlantRegMap
Method: promoter scan with the factor's binding motif, no further support

Genes with the motif in their promoter (1617):
LOC105176515, LOC105158578, LOC105179544, LOC105167197, LOC105168499, LOC105167642, LOC105161650, LOC105176002, LOC105160256, LOC105169986, LOC105165435, LOC105178494, LOC105180306, LOC105162784, LOC105164264, LOC105173403, LOC105166027, LOC105165834, LOC105158279, LOC105159265, LOC105173043, LOC105178624, LOC105156112, LOC105157714, LOC105172538,
LOC105168586, LOC105170152, LOC105167621, LOC105160500, LOC105162745, LOC105170070, LOC105171744, LOC105159810, LOC105166024, LOC105161202, LOC105155191, LOC105157605, LOC105160756, LOC105159174, LOC105169302, LOC105175028, LOC105175669, LOC105165812, LOC105171904, LOC105178031, LOC105162507, LOC105166929, LOC105173057, LOC105159737, LOC105168685,
LOC105180221, LOC105174870, LOC105160469, LOC105170061, LOC105178235, LOC105165810, LOC105156914, LOC105179849, LOC105172800, LOC105179909, LOC105159898, LOC105175792, LOC105174596, LOC105157048, LOC105180033, LOC105179798, LOC105156550, LOC105164883, LOC105165643, LOC105177515, LOC105158230, LOC105168099, LOC105175721, LOC105179925, LOC105162195,
LOC105155814, LOC105156949, LOC105174664, LOC105158852, LOC105170179, LOC105158894, LOC105162636, LOC105177283, LOC105173278, LOC105162687, LOC105162494, LOC105158542, LOC105158312, LOC105161460, LOC105159680, LOC105173859, LOC105172491, LOC105166019, LOC105178319, LOC105170656, LOC105156837, LOC105156291, LOC105172704, LOC105171831, LOC105172592,
LOC105172104, LOC105173109, LOC105177027, LOC105157910, LOC105174288, LOC105162467, LOC105158299, LOC105167674, LOC105168051, LOC105168744, LOC105158699, LOC105168329, LOC105174882, LOC105165409, LOC105172087, LOC105175904, LOC105180217, LOC105155193, LOC105156630, LOC105168425, LOC105156181, LOC105166334, LOC105161408, LOC105164764, LOC105155801,
LOC105166202, LOC105166296, LOC105179857, LOC105163249, LOC105157297, LOC105164547, LOC105180246, LOC105164850, LOC105161897, LOC105156214, LOC105170249, LOC105173416, LOC105159761, LOC105168370, LOC105172896, LOC105158497, LOC105161147, LOC105176745, LOC105178049, LOC105178220, LOC105177858, LOC105168493, LOC105179326, LOC105174606, LOC105172694,
LOC105169633, LOC105172877, LOC105155894, LOC105177154, LOC105155395, LOC105155337, LOC105176926, LOC105155322, LOC105155936, LOC105171244, LOC105168947, LOC105160729, LOC105172820, LOC105168018, LOC105174456, LOC105156032, LOC105163675, LOC105162664, LOC105161901, LOC105158229, LOC105167504, LOC105175332, LOC105170915, LOC105155644, LOC105165599,
LOC105168300, LOC105177861, LOC105160145, LOC105172279, LOC105170101, LOC105169846, LOC105178768, LOC105156609, LOC105172291, LOC105171052, LOC105171404, LOC105166482, LOC105179292, LOC105157377, LOC105162050, LOC105175177, LOC105163072, LOC105170057, LOC105168927, LOC105175674, LOC105174127, LOC105175151, LOC105158001, LOC105159350, LOC105176474,
LOC105159296, LOC105179949, LOC105161328, LOC105180260, LOC105165547, LOC105176598, LOC105167654, LOC105164310, LOC105179573, LOC105175581, LOC105170493, LOC105155411, LOC105162254, LOC105156069, LOC105170256, LOC105175457, LOC105177185, LOC105162386, LOC105176613, LOC105165033, LOC105168389, LOC105178278, LOC105163914, LOC105169401, LOC105162751,
LOC105159639, LOC105160790, LOC105166044, LOC105174395, LOC105160280, LOC105164249, LOC105162898, LOC105171144, LOC105177441, LOC105166809, LOC105167016, LOC105176565, LOC105172303, LOC105178665, LOC105176665, LOC105170856, LOC105172734, LOC105172738, LOC105174802, LOC105158046, LOC105172645, LOC105177134, LOC105163768, LOC105173820, LOC105169077,
LOC105157601, LOC105166426, LOC105169542, LOC105175740, LOC105165969, LOC105170691, LOC105171017, LOC105177164, LOC105177260, LOC105157458, LOC105163574, LOC105161223, LOC105161896, LOC105169867, LOC105167446, LOC105168831, LOC105176272, LOC105160239, LOC105157566, LOC105157576, LOC105172436, LOC105168784, LOC105161822, LOC105161259, LOC105170112,
LOC105175476, LOC105172401, LOC105170715, LOC105156763, LOC105177538, LOC105161051, LOC105160048, LOC105174617, LOC105157282, LOC105172458, LOC105171043, LOC105166170, LOC105179535, LOC105164532, TRNAL-AAG, LOC105175328, LOC105164083, LOC105163443, LOC105155235, LOC105156810, LOC105170071, LOC105166895, LOC105158738, LOC105171026, LOC105161359,
LOC105175523, LOC105170848, LOC105173395, LOC105156482, LOC105158638, LOC105170333, LOC105170241, LOC105179918, LOC105157986, LOC105161799, LOC105157831, LOC105179257, LOC105179416, LOC105161288, TRNAG-GCC, LOC105176004, LOC105168882, LOC105178287, LOC105165569, LOC105159853, LOC105159735, LOC105179999, LOC105179399, LOC105167714, LOC105158405,
LOC105160670, LOC105171094, LOC105172029, LOC105159061, LOC105166454, LOC105173131, LOC105172831, LOC105164444, LOC105164710, LOC105171243, LOC105171842, LOC105180271, LOC105164567, LOC105177986, LOC105171003, LOC105162471, LOC105165222, LOC105164208, LOC105163209, LOC105165962, LOC105174062, LOC105159758, LOC105179471, LOC105155997, LOC105174089,
LOC105161948, LOC105170548, LOC105164929, LOC105175316, LOC105180040, LOC105157405, LOC105175722, LOC105167687, LOC105180126, LOC105164884, LOC105171750, LOC105167181, LOC105172144, LOC105177830, LOC105158433, LOC105172134, LOC105175402, LOC105172175, LOC105177953, LOC105173560, LOC105168470, LOC105172832, LOC105172961, LOC105165241, LOC105166112,
LOC105157844, LOC105177486, LOC105168605, LOC105170424, LOC105169984, LOC105163406, LOC105159136, LOC105158654, LOC105175816, LOC105179529, LOC105158797, LOC105165432, LOC105163120, LOC105155793, LOC105171623, LOC105156093, LOC105165338, LOC105166793, LOC105156499, LOC105160508, LOC105177652, LOC105169659, LOC105164910, LOC105173950, LOC105175272,
LOC105174808, LOC105156168, LOC105178357, LOC105173198, LOC105163631, LOC105162957, LOC105158010, LOC105180057, LOC105165036, LOC105163257, LOC105172509, LOC105167677, LOC105178277, LOC105163806, LOC105173250, LOC105166078, LOC105176317, LOC105174351, LOC105157205, LOC105167499, LOC105172301, LOC105179361, LOC105176339, LOC105169144, LOC105160179,
LOC105176757, LOC105167548, LOC105168012, LOC105157350, LOC105175690, LOC105175561, LOC105165705, LOC105169013, LOC105176614, LOC105168607, LOC105159320, LOC105179908, LOC105159216, LOC105168941, LOC105164190, LOC105176677, LOC105156911, LOC105158873, LOC105171952, LOC105165290, LOC105175510, LOC105165573, LOC105168602, LOC105156718, LOC105157155,
LOC105159336, LOC105177768, LOC105169278, LOC105160603, LOC105165538, LOC105167214, LOC105162060, LOC105179937, LOC105170883, LOC105160840, LOC105165654, LOC105164712, LOC105163361, LOC105177543, LOC105170881, LOC105166611, LOC105173065, LOC105156300, LOC105174865, LOC105163756, LOC105171186, LOC105172717, LOC105157357, LOC105156757, LOC105176337,
LOC105165315, LOC105164146, LOC105164347, TRNAP-CGG, LOC105159709, TRNAR-ACG, LOC105157415, LOC105178297, LOC105179533, LOC105165732, LOC105168433, LOC105177083, LOC105159280, LOC105168060, LOC105163016, LOC105163844, LOC105170570, LOC105162245, LOC105156273, LOC105174151, LOC105175379, LOC105167155, LOC105166730, LOC105155179, LOC105158683,
LOC105161729, LOC105168741, LOC105175458, LOC105166687, LOC105163475, LOC105168651, LOC105175184, LOC105160160, LOC105162193, LOC105177374, LOC105171070, LOC105174538, LOC105177208, LOC105177309, LOC105157622, LOC105171482, LOC105174917, LOC105168661, LOC105166028, LOC105174283, LOC105171925, LOC105178032, LOC105159026, LOC105156023, LOC105179723,
LOC105166436, LOC105166479, LOC105175977, LOC105170744, LOC105156769, LOC105162761, LOC105176390, LOC105158919, LOC105170554, LOC105174495, LOC105177217, LOC105167592, LOC105170730, LOC105158822, LOC105158977, LOC105174022, LOC105169442, LOC105175292, LOC105179214, LOC105164368, LOC105158302, LOC105176215, LOC105179660, LOC105171790, LOC105173160,
LOC105164236, LOC105178361, LOC105166652, LOC105156127, LOC105177879, LOC105159652, LOC105168593, LOC105157578, LOC105172334, LOC105158151, LOC105173034, LOC105155458, LOC105164927, LOC105155455, LOC105162440, LOC105179920, LOC105167746, LOC105164808, LOC105180150, LOC105175456, LOC105168019, LOC105163419, LOC105170866, LOC105165583, LOC105173316,
LOC105172841, LOC105157269, LOC105172370, LOC105157365, LOC105156269, LOC105165333, LOC105172157, LOC105179078, LOC105171147, LOC105179347, LOC105172435, LOC105167136, LOC105165074, LOC105157539, LOC105178618, LOC105178164, LOC105157408, LOC105173515, LOC105164366, LOC105158917, LOC105170527, LOC105158903, LOC105172107, LOC105164343, LOC105179619,
LOC105176746, LOC105170863, LOC105173805, LOC105168417, LOC105159989, LOC105157045, LOC105164415, LOC105168407, LOC105177885, LOC105170005, LOC105162662, LOC105177809, LOC105180284, LOC105164610, LOC105180194, LOC105175401, LOC105157242, LOC105158248, LOC105175584, LOC105161440, LOC105167849, LOC105168024, LOC105162757, LOC105162997, LOC105161838,
LOC105163246, LOC105161475, LOC105161062, LOC105156738, LOC105173688, LOC105159047, LOC105163635, LOC105177950, LOC105161373, LOC105155996, LOC105164687, LOC105162548, LOC105178622, LOC105179675, LOC105177080, LOC105167265, LOC105172751, LOC105157927, LOC105158516, LOC105161333, LOC105175748, LOC105172544, LOC105167847, LOC105157170, LOC105167794,
LOC105173576, LOC105159032, LOC105156620, LOC105164471, LOC105172475, LOC105163664, LOC105162313, LOC105176639, LOC105160028, LOC105174856, LOC105174610, LOC105164586, LOC105166407, LOC105172438, LOC105158809, LOC105165502, LOC105164230, LOC105162215, LOC105178491, LOC105170497, LOC105175767, LOC105167641, LOC105176101, LOC105157621, LOC105174046,
LOC105158365, LOC105158757, LOC105167196, LOC105169230, LOC105157749, LOC105155511, LOC105171188, LOC105171897, LOC105165676, LOC105164794, LOC105164101, LOC105171942, LOC105177719, LOC105166225, LOC105168481, LOC105158717, LOC105164612, LOC105161615, LOC105161231, LOC105175227, LOC105160735, LOC105156693, LOC105155791, LOC105163775, LOC105166306,
TRNAT-CGU, LOC105179625, LOC105163739, LOC105158477, LOC105178315, LOC105173326, LOC105168175, LOC105165594, LOC105180303, LOC105174940, LOC105171659, LOC105166888, LOC105171748, LOC105172441, LOC105171134, LOC105170287, LOC105175761, LOC105167389, LOC105164333, LOC105175553, LOC105167191, LOC105172406, LOC105174486, LOC105170747, LOC105173826,
LOC105172635, LOC105178342, LOC105158175, LOC105176427, LOC105171525, LOC105159290, LOC105160207, LOC105166864, LOC105162005, LOC105162988, LOC105178562, LOC105174750, LOC105158208, LOC105172313, LOC105171119, LOC105164221, LOC105162342, LOC105165273, LOC105168321, LOC105177636, LOC105164013, LOC105162577, LOC105167758, LOC105172866, LOC105166061,
LOC105172478, LOC105172782, LOC105158132, LOC105179451, LOC105164715, LOC105158728, LOC105159107, LOC105168595, LOC105178237, LOC105165069, LOC105164706, LOC105177951, LOC105178840, LOC105178722, LOC105161928, LOC105164711, LOC105177514, LOC105166736, LOC105172070, LOC105168871, LOC105174746, LOC105177520, LOC105166135, LOC105172977, LOC105173225,
LOC105158628, LOC105172590, LOC105175516, LOC105169756, LOC105168180, LOC105165245, LOC105177360, LOC105163904, LOC105173106, LOC105172096, LOC105173817, LOC105157463, LOC105156997, LOC105161304, LOC105161324, LOC105155223, LOC105176633, LOC105165317, LOC105174157, LOC105170322, LOC105159133, LOC105157852, LOC105161668, LOC105177643, LOC105171574,
LOC105164283, LOC105157584, LOC105159108, LOC105170846, LOC105163872, LOC105168583, LOC105169817, LOC105164906, LOC105169850, LOC105156335, LOC105163984, LOC105162469, LOC105161000, LOC105158196, LOC105155175, LOC105164066, LOC105171510, LOC105167060, LOC105177146, LOC105161950, LOC105166070, LOC105165461, LOC105175499, LOC105173563, LOC105179210,
LOC105155720, LOC105169569, LOC105177609, LOC105165421, LOC105158292, LOC105170389, LOC105172541, LOC105177590, LOC105162455, LOC105157207, LOC105174492, LOC105163519, LOC105176992, LOC105171254, LOC105159091, LOC105168537, LOC105156333, LOC105170105, LOC105160152, LOC105178332, LOC105167230, LOC105174939, LOC105159244, LOC105155857, LOC105155892,
TRNAA-AGC, LOC105159085, LOC105167889, LOC105159211, LOC105159778, LOC105163439, LOC105175095, LOC105160386, LOC105178934, LOC105169716, LOC105167129, LOC105178815, LOC105160644, LOC105161786, LOC105176304, LOC105157345, LOC105169389, LOC105163060, LOC105169885, LOC105166484, LOC105170669, LOC105168276, LOC105177447, LOC105158095, LOC105165356,
LOC105175397, LOC105161784, LOC105157310, LOC105162306, LOC105171622, LOC105157087, LOC105163725, LOC105170583, TRNAA-UGC, LOC105170909, LOC105158996, LOC105179993, LOC105160252, LOC105163539, LOC105179083, LOC105174822, LOC105177010, LOC105157218, LOC105170536, LOC105172840, LOC105177055, LOC105159023, LOC105168737, LOC105178118, LOC105164512,
LOC105165959, LOC105162864, LOC105168423, LOC105169779, LOC105178373, LOC105176999, LOC105170887, LOC105157778, LOC105165736, LOC105157356, LOC105166938, LOC105157416, LOC105161438, LOC105177505, LOC105155327, LOC105171345, LOC105168762, LOC105169954, LOC105156737, LOC105162238, LOC105159409, LOC105162299, LOC105162169, LOC105170317, LOC105158380,
LOC105177205, LOC105165148, LOC105155181, LOC105166416, LOC105167597, LOC105177008, LOC105167579, LOC105178326, LOC105172341, LOC105179968, LOC105175638, LOC105168026, LOC105164548, LOC105158997, LOC105171809, LOC105157928, TRNAR-UCU, LOC105163743, LOC105162901, LOC105162650, LOC105156305, LOC105173440, LOC105175899, LOC105179081, LOC105175443,
LOC105173120, LOC105164182, LOC105165787, LOC105175774, LOC105170150, LOC105173435, LOC105174963, LOC105179100, LOC105172074, LOC105178670, LOC105176688, LOC105161492, LOC105176438, LOC105173799, LOC105156178, LOC105163323, LOC105158836, LOC105163161, LOC105172974, LOC105163556, LOC105165450, LOC105180281, LOC105167514, LOC105165821, LOC105165325,
LOC105179203, LOC105158575, LOC105172533, LOC105166443, LOC105156502, LOC105177603, LOC105176200, LOC105159323, LOC105159076, LOC105167335, LOC105175288, LOC105161499, LOC105165232, LOC105174752, LOC105163488, LOC105166878, LOC105155204, LOC105168031, LOC105177210, LOC105168608, LOC105166255, LOC105163445, LOC105162302, LOC105176363, LOC105176528,
LOC105161632, LOC105171850, LOC105165403, LOC105170056, LOC105171130, LOC105157355, LOC105165963, LOC105172299, LOC105160403, LOC105155565, LOC105157907, LOC105163832, LOC105175557, LOC105160982, LOC105163500, LOC105175329, LOC105179576, LOC105175433, LOC105167192, LOC105156873, LOC105158314, LOC105157422, LOC105168258, LOC105162850, LOC105164983,
LOC105173292, LOC105174789, LOC105163134, LOC105165555, LOC105157673, LOC105155555, LOC105179570, LOC105164248, LOC105173537, LOC105173242, LOC105163679, LOC105161201, LOC105171241, LOC105169670, LOC105159611, LOC105170541, LOC105165274, LOC105171865, LOC105175968, LOC105161003, LOC105155358, LOC105169781, LOC105172226, LOC105175409, LOC105167347,
LOC105160423, LOC105179131, LOC105172591, LOC105169853, LOC105163350, LOC105176059, LOC105174962, LOC105171578, LOC105160446, LOC105155976, LOC105175706, LOC105163986, LOC105168361, LOC105161142, LOC105169539, LOC105155794, LOC105164601, LOC105170865, LOC105165682, LOC105173201, LOC105174681, LOC105156138, LOC105156868, LOC105176812, LOC105177919,
LOC105176954, LOC105163255, LOC105177498, LOC105161211, LOC105166593, LOC105176683, LOC105170999, LOC105175864, LOC105161415, LOC105157541, LOC105172448, LOC105159135, LOC105156794, LOC105157461, LOC105167375, LOC105162257, LOC105166113, LOC105171136, LOC105170500, LOC105169463, LOC105155762, LOC105169842, LOC105163347, LOC105175759, LOC105162340,
LOC105167901, LOC105161089, LOC105177782, LOC105179227, LOC105175475, LOC105177852, LOC105170916, LOC105171541, LOC105160022, LOC105164563, LOC105179500, LOC105167252, LOC105164531, LOC105163746, LOC105157998, LOC105159808, LOC105161013, LOC105160968, LOC105164890, LOC105172489, LOC105158340, LOC105156084, LOC105157943, LOC105158739, LOC105175373,
LOC105159633, LOC105168301, LOC105161669, LOC105171218, LOC105170468, LOC105176987, LOC105176814, LOC105168890, LOC105168523, LOC105162937, LOC105156186, LOC105179391, LOC105178902, LOC105170761, LOC105178619, LOC105170016, LOC105167078, LOC105173197, LOC105177489, LOC105163441, LOC105179421, LOC105176692, LOC105180002, LOC105166396, LOC105162095,
LOC105169207, LOC105156916, LOC105159028, LOC105171122, LOC105158576, LOC105164729, LOC105169356, LOC105156004, LOC105177649, LOC105157153, LOC105165728, LOC105162423, LOC105175906, LOC105169110, LOC105173296, LOC105173144, LOC105167534, LOC105170970, LOC105165158, LOC105159523, LOC105165938, LOC105166346, LOC105157728, LOC105162551, LOC105167227,
LOC105174781, LOC105165431, LOC105177305, LOC105162973, LOC105174905, LOC105157083, LOC105165384, LOC105177435, LOC105165329, LOC105158467, LOC105161699, LOC105175513, LOC105178108, LOC105175961, LOC105159877, LOC105155844, LOC105180041, LOC105165082, LOC105170694, LOC105155905, LOC105160059, LOC105173922, LOC105168294, LOC105163118, LOC105158902,
LOC105162300, LOC105178960, LOC105178845, LOC105155735, LOC105171470, LOC105165489, LOC105174913, LOC105155278, LOC105174792, LOC105158323, LOC105168833, LOC105158062, LOC105166643, LOC105176955, LOC105174096, LOC105162645, LOC105172715, LOC105156332, LOC105164393, LOC105170348, LOC105168022, LOC105170128, LOC105169721, LOC105171859, LOC105160749,
LOC105179888, LOC105163920, LOC105178513, LOC105156614, LOC105174266, LOC105172955, LOC105166203, LOC105179944, LOC105178525, LOC105163810, LOC105162562, LOC105167021, LOC105176811, LOC105162405, LOC105169264, LOC105172391, LOC105160134, LOC105165492, LOC105170327, LOC105163252, LOC105155805, LOC105169788, LOC105155835, LOC105175854, LOC105174273,
LOC105171411, LOC105172827, LOC105169194, LOC105163671, LOC105167362, LOC105171318, LOC105179271, LOC105173044, LOC105165179, LOC105176611, LOC105172502, LOC105156141, LOC105159636, LOC105175128, LOC105177409, LOC105169849, LOC105158860, LOC105167634, LOC105157776, LOC105178058, LOC105167414, LOC105157681, LOC105169709, LOC105157412, LOC105180123,
LOC105172678, LOC105159337, LOC105178717, LOC105178936, LOC105178709, LOC105171652, LOC105177201, LOC105162235, LOC105170833, LOC105177213, LOC105173410, LOC105158721, LOC105174481, LOC105157055, LOC105170481, LOC105156859, LOC105162042, LOC105157901, LOC105164352, LOC105157908, LOC105166192, LOC105164002, LOC105177057, LOC105163825, LOC105164494,
LOC105158333, LOC105162138, LOC105156126, LOC105157396, LOC105167587, LOC105169839, LOC105175522, LOC105170321, LOC105161145, LOC105161998, LOC105158906, LOC105177712, LOC105176664, LOC105180166, LOC105159541, LOC105157700, LOC105177093, LOC105174424, LOC105163999, LOC105156302, LOC105155808, LOC105164834, LOC105172020, LOC105172103, LOC105156568,
LOC105171695, LOC105156328, LOC105166499, LOC105168250, LOC105169881, LOC105179703, LOC105177886, LOC105166894, LOC105176961, LOC105167077, LOC105179344, LOC105163370, LOC105171720, LOC105170006, LOC105178698, LOC105168911, LOC105170902, LOC105177841, LOC105179136, LOC105174759, LOC105175357, LOC105158476, LOC105178455, LOC105177111, LOC105162107,
LOC105178777, LOC105159860, LOC105169672, LOC105172155, LOC105169090, LOC105168628, LOC105161441, LOC105159234, LOC105167305, LOC105177470, LOC105172833, LOC105163043, LOC105155216, LOC105170385, LOC105169778, LOC105156068, LOC105175444, LOC105168530, LOC105170283, LOC105156179, LOC105171501, LOC105176742, LOC105173709, LOC105160034, LOC105157826,
LOC105167282, LOC105170009, LOC105177974, LOC105164406, LOC105165163, LOC105175898, LOC105161571, LOC105179039, LOC105176529, LOC105172688, LOC105161964, LOC105156939, LOC105175894, LOC105164467, LOC105177161, LOC105158916, LOC105178412, LOC105163585, LOC105177202, LOC105174064, LOC105172890, LOC105174313, LOC105177411, LOC105158549, LOC105155675,
LOC105166747, LOC105156558, LOC105158094, LOC105163238, LOC105172219, LOC105158693, LOC105170728, LOC105174099, LOC105162198, LOC105169898, LOC105170484, LOC105163950, LOC105170316, LOC105167315, LOC105161818, LOC105157817, LOC105170242, LOC105173899, LOC105172207, LOC105175361, LOC105178088, LOC105178011, LOC105167442, TRNAA-CGC, LOC105161057,
LOC105171279, LOC105175400, LOC105166638, LOC105167036, LOC105156013, LOC105155758, LOC105172676, LOC105172486, LOC105172965, LOC105156487, LOC105172217, LOC105166852, LOC105157650, LOC105168926, LOC105177159, LOC105165864, LOC105178935, LOC105166908, LOC105165460, LOC105180059, LOC105178401, LOC105168714, LOC105158092, LOC105174904, LOC105162396,
LOC105162711, LOC105157274, LOC105167750, LOC105177926, LOC105157018, LOC105169002, LOC105162935, LOC105163068, LOC105175921, LOC105179413, LOC105169400, LOC105170196, LOC105168910, LOC105179751, LOC105169961, LOC105173081, LOC105167456, LOC105161159, LOC105161184, LOC105165000, LOC105179031, LOC105169952, LOC105172505, LOC105173379, LOC105174063,
LOC105157112, LOC105162177, LOC105169023, LOC105172707, LOC105180000, LOC105174400, LOC105162753, LOC105163905, LOC105157915, LOC105166043, LOC105158814, LOC105171638, LOC105174869, LOC105171007, LOC105170307, LOC105155795, LOC105176879, LOC105168052, LOC105160689, LOC105158951, LOC105170839, LOC105176239, LOC105160868, LOC105170233, LOC105173691,
LOC105163240, LOC105177387, LOC105159730, LOC105178435, LOC105163931, LOC105173778, LOC105174430, LOC105169189, LOC105163575, LOC105178292, LOC105156336, TRNAK-UUU, LOC105167219, LOC105171150, LOC105168986, LOC105164237, LOC105163963, LOC105160587, LOC105176740, LOC105166211, LOC105166253, LOC105174886, LOC105164726, TRNAY-GUA, LOC105179597,
LOC105178027, LOC105162295, LOC105175411, LOC105156153, LOC105172701, LOC105172338, LOC105157569, LOC105162275, LOC105170533, LOC105170565, LOC105167944, LOC105171669, LOC105173086, LOC105157318, LOC105163293, LOC105172670, LOC105169847, LOC105158339, LOC105156995, LOC105164046, LOC105171910, LOC105162140, LOC105159901, LOC105158060, LOC105155701,
LOC105160177, LOC105174707, LOC105168650, LOC105180247, LOC105159313, LOC105178154, LOC105173512, LOC105157420, LOC105170320, LOC105178226, LOC105171170, LOC105159080, LOC105164446, LOC105158580, LOC105178999, LOC105165773, LOC105155621, LOC105165250, LOC105178844, LOC105166251, LOC105173918, LOC105164037, LOC105158391, LOC105165024, LOC105161783,
LOC105155866, LOC105157078, LOC105165976, LOC105159453, LOC105156373, LOC105179401, LOC105168203, LOC105171262, LOC105159759, LOC105155981, LOC105176902, LOC105178063, LOC105178368, LOC105162641, LOC105157890, LOC105177799, LOC105166085, LOC105156578, LOC105165193, LOC105175279, LOC105159763, LOC105159787, LOC105157668, LOC105158988, LOC105173472,
LOC105180243, LOC105176007, LOC105163138, LOC105178809, LOC105171191, LOC105170631, LOC105174763, LOC105163704, LOC105157851, LOC105173288, LOC105157978, LOC105174431, LOC105175070, LOC105166269, LOC105170130, LOC105166155, LOC105172985

Regulon: LOC105157874 targets
Product: ethylene-responsive transcription factor RAP2-12
